Organism: Zoogloea dura. Proteins placed by automatic annotation (unreviewed entries).

Sub-pathway: succinyl-CoA from propanoyl-CoA
Step 1 of 3: propionyl-CoA carboxylase (EC 6.4.1.3). Genes: accC (HHL15_11495, A0A848G2B8)
  propanoyl-CoA + hydrogencarbonate + ATP = (S)-methylmalonyl-CoA + ADP + phosphate + H(+) [RHEA:23720]

Pathway: propanoyl-CoA degradation (metabolic intermediate metabolism) in Zoogloea dura.
